7-cyano-7-deazaguanine biosynthesis in Bacteroides nordii CL02T12C05

Class: Purine metabolism. Proteins placed by automatic annotation (unreviewed entries).

Member: 6-carboxytetrahydropterin synthase (EC 4.1.2.50). Genes: HMPREF1068_01490 (I9S968)
  7,8-dihydroneopterin 3'-triphosphate + H2O = 6-carboxy-5,6,7,8-tetrahydropterin + triphosphate + acetaldehyde + 2 H(+) [RHEA:27966]
Member: 7-carboxy-7-deazaguanine synthase (EC 4.3.99.3). Genes: queE (HMPREF1068_01491, I9GXT0)
  6-carboxy-5,6,7,8-tetrahydropterin + H(+) = 7-carboxy-7-carbaguanine + NH4(+) [RHEA:27974]
Member: 7-cyano-7-deazaguanine synthase (EC 6.3.4.20). Genes: queC (HMPREF1068_03289, I9RTW8)
  7-carboxy-7-carbaguanine + NH4(+) + 2 ATP = 7-cyano-7-carbaguanine + 2 AMP + 2 diphosphate + 2 H(+) [RHEA:27982]
